# O-Antigen nucleotide sugar biosynthesis - Brevundimonas intermedia
KEGG pathway bir00541
Organism: Brevundimonas intermedia (Prokaryotes > Bacteria > Alphaproteobacteria > Brevundimonas)
Genes are placed on KEGG's reference pathway by orthology. The organism may not use every step.
Only part of this genome's gene assignments is listed here.
Class: Metabolism > Glycan biosynthesis and metabolism

[dTDP-L-Rha biosynthesis, Glc-1P => dTDP-L-Rha (module M00793, complete in this genome)]
(1) D-Glucose 1-phosphate => dTDP-glucose. dTTP + D-Glucose 1-phosphate <=> Diphosphate + dTDP-glucose (R02328, EC 2.7.7.24). Catalysed by glucose-1-phosphate thymidylyltransferase: rfbA (ACETKC_00020), rfbA (ACETKC_16460).
(2) dTDP-glucose => dTDP-4-oxo-6-deoxy-D-glucose. dTDP-glucose <=> dTDP-4-oxo-6-deoxy-D-glucose + H2O (R06513, EC 4.2.1.46). Catalysed by dTDP-glucose 4,6-dehydratase: rfbB (ACETKC_00010), rfbB (ACETKC_16450).
(3) dTDP-4-oxo-6-deoxy-D-glucose <=> dTDP-4-dehydro-beta-L-rhamnose (R06514, EC 5.1.3.13). Catalysed by dTDP-4-dehydrorhamnose 3,5-epimerase: rfbC (ACETKC_00005), rfbC (ACETKC_00065), rfbC (ACETKC_16445).
(4) dTDP-4-dehydro-beta-L-rhamnose => dTDP-L-rhamnose. dTDP-L-rhamnose + NADP+ <=> dTDP-4-dehydro-beta-L-rhamnose + NADPH + H+ (R02777, EC 1.1.1.133). Catalysed by dTDP-4-dehydrorhamnose reductase: rfbD (ACETKC_00015), rfbD (ACETKC_16455).

[ADP-LDmanHep biosynthesis, sedoheptulose-7P => ADP-LDmanHep (module M00064, complete in this genome)]
(1) Sedoheptulose 7-phosphate => D-glycero-beta-D-manno-Heptose 7-phosphate. Reaction R05645.
(2) D-glycero-beta-D-manno-Heptose 7-phosphate => D-glycero-beta-D-manno-Heptose 1,7-bisphosphate. ATP + D-glycero-beta-D-manno-Heptose 7-phosphate <=> ADP + D-glycero-beta-D-manno-Heptose 1,7-bisphosphate (R05646, EC 2.7.1.167). Catalysed by D-beta-D-heptose 7-phosphate kinase / D-beta-D-heptose 1-phosphate adenosyltransferase: rfaE2 (ACETKC_08735).
(3) D-glycero-beta-D-manno-Heptose 1,7-bisphosphate => D-glycero-beta-D-manno-Heptose 1-phosphate. Reaction R05647.
(4) D-glycero-beta-D-manno-Heptose 1-phosphate => ADP-D-glycero-beta-D-manno-heptose. ATP + D-glycero-beta-D-manno-Heptose 1-phosphate <=> Diphosphate + ADP-D-glycero-beta-D-manno-heptose (R05644, EC 2.7.7.70). Catalysed by D-beta-D-heptose 7-phosphate kinase / D-beta-D-heptose 1-phosphate adenosyltransferase: rfaE2.
(5) ADP-D-glycero-beta-D-manno-heptose <=> ADP-L-glycero-beta-D-manno-heptose (R05176, EC 5.1.3.20). Catalysed by ADP-L-glycero-D-manno-heptose 6-epimerase: rfaD (ACETKC_08730).

[Further reactions]
* D-Glucose 1-phosphate <=> CDP-glucose. CTP + D-Glucose 1-phosphate <=> Diphosphate + CDP-glucose (R00956, EC 2.7.7.33). Catalysed by glucose-1-phosphate cytidylyltransferase: rfbF (ACETKC_00075).
* D-Arabinose 5-phosphate => 3-Deoxy-D-manno-octulosonate 8-phosphate. 3-Deoxy-D-manno-octulosonate 8-phosphate + Orthophosphate <=> Phosphoenolpyruvate + D-Arabinose 5-phosphate + H2O (R03254, EC 2.5.1.55). Catalysed by 2-dehydro-3-deoxyphosphooctonate aldolase (KDO 8-P synthase): kdsA (ACETKC_08740).
* D-Glucose 1-phosphate <=> UDP-glucose. UTP + D-Glucose 1-phosphate <=> Diphosphate + UDP-glucose (R00289, EC 2.7.7.9). Catalysed by UTP--glucose-1-phosphate uridylyltransferase: galU (ACETKC_15425).
* N-Acetyl-alpha-D-glucosamine 1-phosphate => UDP-N-acetyl-alpha-D-glucosamine. UTP + N-Acetyl-alpha-D-glucosamine 1-phosphate <=> Diphosphate + UDP-N-acetyl-alpha-D-glucosamine (R00416, EC 2.7.7.23). Catalysed by bifunctional UDP-N-acetylglucosamine pyrophosphorylase / glucosamine-1-phosphate N-acetyltransferase: glmU (ACETKC_08355).

[Modules complete in this genome]
* ADP-LDmanHep biosynthesis, sedoheptulose-7P => ADP-LDmanHep (M00064)
* dTDP-L-Rha biosynthesis, Glc-1P => dTDP-L-Rha (M00793)
